UMP biosynthesis via de novo pathway in Pseudoxanthomonas spadix BD-a59

Class: Pyrimidine metabolism. Proteins placed by automatic annotation (unreviewed entries).

Sub-pathway: (S)-dihydroorotate from bicarbonate
Step 1 of 3: carbamoyl-phosphate synthase (glutamine-hydrolyzing) (EC 6.3.5.5); glutaminase (EC 3.5.1.2). Genes: carA (DSC_08720, G7UVS5)
  hydrogencarbonate + L-glutamine + 2 ATP + H2O = carbamoyl phosphate + L-glutamate + 2 ADP + phosphate + 2 H(+) [RHEA:18633]
  L-glutamine + H2O = L-glutamate + NH4(+) [RHEA:15889]
Step 1 of 3: carbamoyl-phosphate synthase (glutamine-hydrolyzing) (EC 6.3.5.5); carbamoyl-phosphate synthase (ammonia) (EC 6.3.4.16). Genes: carB (DSC_08730, G7UVS7)
  hydrogencarbonate + L-glutamine + 2 ATP + H2O = carbamoyl phosphate + L-glutamate + 2 ADP + phosphate + 2 H(+) [RHEA:18633]
  hydrogencarbonate + NH4(+) + 2 ATP = carbamoyl phosphate + 2 ADP + phosphate + 2 H(+) [RHEA:18029]
Step 2 of 3: aspartate carbamoyltransferase (EC 2.1.3.2). Genes: pyrB (DSC_05535, G7UQM6)
  carbamoyl phosphate + L-aspartate = N-carbamoyl-L-aspartate + phosphate + H(+) [RHEA:20013]
Step 3 of 3: dihydroorotase (EC 3.5.2.3). Genes: pyrC (DSC_12185, G7UR09)
  (S)-dihydroorotate + H2O = N-carbamoyl-L-aspartate + H(+) [RHEA:24296]

Sub-pathway: orotate from (S)-dihydroorotate (quinone route)
Step 1 of 1: dihydroorotate dehydrogenase (quinone) (EC 1.3.5.2). Genes: pyrD (DSC_11360, G7UQ32)
  (S)-dihydroorotate + a quinone = orotate + a quinol [RHEA:30187]

Sub-pathway: UMP from orotate
Step 1 of 2: orotate phosphoribosyltransferase (EC 2.4.2.10). Genes: pyrE (DSC_00045, G7URI7)
  orotidine 5'-phosphate + diphosphate = orotate + 5-phospho-alpha-D-ribose 1-diphosphate [RHEA:10380]
Step 2 of 2: orotidine-5'-phosphate decarboxylase (EC 4.1.1.23). Genes: pyrF (DSC_01415, G7UTN5)
  orotidine 5'-phosphate + H(+) = UMP + CO2 [RHEA:11596]
